XMP biosynthesis via salvage pathway in Pseudomonas floridensis

Class: Purine metabolism. Proteins placed by automatic annotation (unreviewed entries).

Sub-pathway: XMP from xanthine
Step 1 of 1: xanthine phosphoribosyltransferase (EC 2.4.2.22). Genes: xpt (BZK31_27060, A0A1X0MYD8)
  XMP + diphosphate = xanthine + 5-phospho-alpha-D-ribose 1-diphosphate [RHEA:10800]
